Pathway: Galactose metabolism - Calliphora vicina (urban bluebottle blowfly)
KEGG pathway cvj00052
Organism: Calliphora vicina (urban bluebottle blowfly) (Eukaryotes > Animals > Insects > Diptera)
Derived from the reference map by orthology, which does not show that the pathway is active here.
Only part of this genome's gene assignments is listed here.
Class: Metabolism > Carbohydrate metabolism

## Galactose degradation, Leloir pathway, galactose => alpha-D-glucose-1P (module M00632, complete in this genome)
Step 1: D-Galactose => alpha-D-Galactose. Reaction R10619.
Step 2: alpha-D-Galactose => alpha-D-Galactose 1-phosphate. ATP + alpha-D-Galactose <=> ADP + alpha-D-Galactose 1-phosphate (R01092, EC 2.7.1.6). Catalysed by galactokinase: 135957150.
Step 3: alpha-D-Galactose 1-phosphate + UDP-glucose <=> UDP-alpha-D-galactose + D-Glucose 1-phosphate. UDP-glucose + alpha-D-Galactose 1-phosphate <=> D-Glucose 1-phosphate + UDP-alpha-D-galactose (R00955, EC 2.7.7.12). Catalysed by UDPglucose--hexose-1-phosphate uridylyltransferase: Galt (135948775).
Step 4: UDP-alpha-D-galactose <=> UDP-glucose. UDP-glucose <=> UDP-alpha-D-galactose (R00291, EC 5.1.3.2). Catalysed by UDP-glucose 4-epimerase: Gale (135955903).

## Further reactions
  D-Galactose <=> Galactitol. D-Galactose + NADH + H+ <=> Galactitol + NAD+ (R01093, EC 1.1.1.21). Catalysed by aldehyde reductase: 135954805, 135955676.
  D-Tagatose 6-phosphate <=> D-Tagatose 1,6-bisphosphate. D-Tagatose 6-phosphate + ATP <=> D-Tagatose 1,6-bisphosphate + ADP (R03236, EC 2.7.1.11). Catalysed by 6-phosphofructokinase 1: Pfk (135962130).
  D-Tagatose 6-phosphate <=> D-Tagatose 1,6-bisphosphate. CTP + D-Tagatose 6-phosphate <=> CDP + D-Tagatose 1,6-bisphosphate (R03237, EC 2.7.1.11). Catalysed by 6-phosphofructokinase 1: Pfk.
  D-Tagatose 6-phosphate <=> D-Tagatose 1,6-bisphosphate. UTP + D-Tagatose 6-phosphate <=> UDP + D-Tagatose 1,6-bisphosphate (R03238, EC 2.7.1.11). Catalysed by 6-phosphofructokinase 1: Pfk.
  D-Tagatose 6-phosphate <=> D-Tagatose 1,6-bisphosphate. ITP + D-Tagatose 6-phosphate <=> IDP + D-Tagatose 1,6-bisphosphate (R03239, EC 2.7.1.11). Catalysed by 6-phosphofructokinase 1: Pfk.
  D-Galactose <=> Galactitol. D-Galactose + NADPH + H+ <=> Galactitol + NADP+ (R01095, EC 1.1.1.21). Catalysed by aldehyde reductase: 135954805, 135955676.
  alpha-D-Glucose <=> alpha-D-Glucose 6-phosphate. ATP + alpha-D-Glucose <=> ADP + alpha-D-Glucose 6-phosphate (R01786, EC 2.7.1.1). Catalysed by hexokinase: 135949037, Hex-C (135959945), 135963693.
  alpha-D-Glucose 6-phosphate <=> alpha-D-Glucose. alpha-D-Glucose 6-phosphate + H2O <=> alpha-D-Glucose + Orthophosphate (R01788, EC 3.1.3.9). Catalysed by glucose-6-phosphatase: G6P (135950758).
  Sucrose => D-Glucose + D-Fructose. Sucrose + H2O <=> D-Fructose + D-Glucose (R00801, EC 3.2.1.20). Catalysed by alpha-glucosidase: 135951178, 135956639, 135959845, 135960695, Mal-A2 (135960704).
  D-Glucose 1-phosphate <=> UDP-glucose. UTP + D-Glucose 1-phosphate <=> Diphosphate + UDP-glucose (R00289, EC 2.7.7.9). Catalysed by UTP--glucose-1-phosphate uridylyltransferase: UGP (135953257).
  D-Glucose 1-phosphate <=> alpha-D-Glucose 6-phosphate (R00959, EC 5.4.2.2). Catalysed by phosphoglucomutase: Pgm1 (135954726), Pgm2a (135959909).

## Modules complete in this genome
  Galactose degradation, Leloir pathway, galactose => alpha-D-glucose-1P (M00632)
  UDP-Gal biosynthesis, Gal => UDP-Gal (M00554)
